A KEGG organism pathway
Organism: Liberibacter crescens (Prokaryotes > Bacteria > Alphaproteobacteria > Liberibacter)
Derived from the reference map by orthology, which does not show that the pathway is active here.

Reaction sequence 1
1. L-Aspartate => 4-Phospho-L-aspartate. ATP + L-Aspartate <=> ADP + 4-Phospho-L-aspartate (R00480, EC 2.7.2.4). Catalysed by aspartate kinase: B488_02770.
2. 4-Phospho-L-aspartate => L-Aspartate 4-semialdehyde. L-Aspartate 4-semialdehyde + Orthophosphate + NADP+ <=> 4-Phospho-L-aspartate + NADPH + H+ (R02291, EC 1.2.1.11). Catalysed by aspartate-semialdehyde dehydrogenase: B488_10480.
3. L-Aspartate 4-semialdehyde <=> L-Homoserine. L-Homoserine + NAD+ <=> L-Aspartate 4-semialdehyde + NADH + H+ (R01773, EC 1.1.1.3). Catalysed by homoserine dehydrogenase: B488_04420. Alternatively: L-Homoserine + NADP+ <=> L-Aspartate 4-semialdehyde + NADPH + H+ (R01775, EC 1.1.1.3). Catalysed by homoserine dehydrogenase: B488_04420.
4. L-Homoserine => O-Phospho-L-homoserine. ATP + L-Homoserine <=> ADP + O-Phospho-L-homoserine (R01771, EC 2.7.1.39). Catalysed by homoserine kinase type II: B488_00180.
5. O-Phospho-L-homoserine => L-Threonine. O-Phospho-L-homoserine + H2O <=> L-Threonine + Orthophosphate (R01466, EC 4.2.3.1). Catalysed by threonine synthase: B488_00990.

Reaction sequence 2
1. 3-Phospho-D-glycerate <=> 3-Phosphonooxypyruvate. 3-Phospho-D-glycerate + NAD+ <=> 3-Phosphonooxypyruvate + NADH + H+ (R01513, EC 1.1.1.95). Catalysed by D-3-phosphoglycerate dehydrogenase / 2-oxoglutarate reductase: B488_08540.
2. 3-Phosphonooxypyruvate <=> O-Phospho-L-serine. O-Phospho-L-serine + 2-Oxoglutarate <=> 3-Phosphonooxypyruvate + L-Glutamate (R04173, EC 2.6.1.52). Catalysed by phosphoserine aminotransferase: B488_08550.
3. O-Phospho-L-serine => L-Serine. O-Phospho-L-serine + H2O <=> L-Serine + Orthophosphate (R00582, EC 3.1.3.3). Catalysed by phosphoserine phosphatase: B488_06380.

Further reactions
  Glycine <=> L-Serine. 5,10-Methylenetetrahydrofolate + Glycine + H2O <=> Tetrahydrofolate + L-Serine (R00945, EC 2.1.2.1). Catalysed by glycine hydroxymethyltransferase: B488_10890.
  Dihydrolipoylprotein => Lipoylprotein. Dihydrolipoylprotein + NAD+ <=> Lipoylprotein + NADH + H+ (R03815, EC 1.8.1.4). Catalysed by dihydrolipoyl dehydrogenase: B488_07400, B488_11040.
  Glycine => 5-Aminolevulinate. Succinyl-CoA + Glycine <=> 5-Aminolevulinate + CoA + CO2 (R00830, EC 2.3.1.37). Catalysed by 5-aminolevulinate synthase: B488_11640.
  L-Serine => Phosphatidylserine. CDP-diacylglycerol + L-Serine <=> CMP + Phosphatidylserine (R01800, EC 2.7.8.8). Catalysed by CDP-diacylglycerol---serine O-phosphatidyltransferase: B488_11170.
  L-Serine => L-Tryptophan. L-Serine + Indoleglycerol phosphate <=> L-Tryptophan + D-Glyceraldehyde 3-phosphate + H2O (R02722, EC 4.2.1.20). Catalysed by tryptophan synthase alpha chain: B488_13070; tryptophan synthase beta chain: B488_13080.
  2-Phospho-D-glycerate <=> 3-Phospho-D-glycerate (R01518, EC 5.4.2.11). Catalysed by 2,3-bisphosphoglycerate-dependent phosphoglycerate mutase: B488_06960.

Compounds on the reference map, across all species
CO2; Ammonia; Pyruvate; Glycine; Glyoxylate; L-Aspartate; L-Serine; L-Tryptophan; L-Cysteine; Tetrahydrofolate; 2-Oxobutanoate; Choline; 5,10-Methylenetetrahydrofolate; Hydroxypyruvate; L-Threonine; 3-Phospho-D-glycerate; Sarcosine; D-Glycerate; L-Homoserine; Creatine; 5-Aminolevulinate; L-Aspartate 4-semialdehyde; Methylglyoxal; Betaine aldehyde; Guanidinoacetate; 2-Phospho-D-glycerate; Betaine; D-Serine; 1,3-Diaminopropane; O-Phospho-L-serine; N,N-Dimethylglycine; O-Phospho-L-homoserine; [Protein]-S8-aminomethyldihydrolipoyllysine; Aminoacetone; Lipoylprotein; L-Cystathionine; Phosphatidylserine; Dihydrolipoylprotein; 4-Phospho-L-aspartate; (R)-1-Aminopropan-2-ol; 3-Phosphonooxypyruvate; L-2,4-Diaminobutanoate; L-2-Amino-3-oxobutanoic acid; L-Allothreonine; Ectoine; N(gamma)-Acetyldiaminobutyrate; 5-Hydroxyectoine; N(alpha)-Acetyl-L-2,4-diaminobutyrate

The pathway described above: Glycine, serine and threonine metabolism - Liberibacter crescens
KEGG pathway lcc00260
Class: Metabolism > Amino acid metabolism

Serine is derived from 3-phospho-D-glycerate, an intermediate of glycolysis, and glycine is derived from serine. Threonine is an essential amino acid, which animals cannot synthesize. In bacteria and plants, threonine is derived from aspartate.

Modules complete in this genome
  Serine biosynthesis, glycerate-3P => serine (M00020)
  Threonine biosynthesis, aspartate => homoserine => threonine (M00018)

Related pathways
  Glycolysis / Gluconeogenesis; Citrate cycle (TCA cycle); Purine metabolism; Alanine, aspartate and glutamate metabolism; Cysteine and methionine metabolism; Valine, leucine and isoleucine biosynthesis; Lysine biosynthesis; Arginine and proline metabolism; D-Amino acid metabolism; Glycerophospholipid metabolism; Pyruvate metabolism; Glyoxylate and dicarboxylate metabolism; Propanoate metabolism; Methane metabolism; Porphyrin metabolism; Sulfur metabolism
